Organism: Actinoplanes awajinensis subsp. mycoplanecinus. Proteins placed by automatic annotation (unreviewed entries).

Sub-pathway: sn-glycerol 3-phosphate from glycerol
Step 1 of 1: glycerol kinase (EC 2.7.1.30). Genes: glpK (ADL15_14865, A0A0X3URU0), glpK (ADL15_14850, A0A0X3US33), glpK (ADL15_45565, A0A117ML65), glpK (ADL15_45555, A0A117ML69)
  glycerol + ATP = sn-glycerol 3-phosphate + ADP + H(+) [RHEA:21644]

Pathway: glycerol degradation via glycerol kinase pathway (polyol metabolism) in Actinoplanes awajinensis subsp. mycoplanecinus.
